6-hydroxymethyl-dihydropterin diphosphate biosynthesis I

Organism: Physcomitrella patens
Source: MossCyc enzyme list, placed on PMN pathways by enzyme name (computationally predicted pathway/genome database)

Identifier: PWY-6147
Pathway class: 6-Hydroxymethyl-Dihydropterin Diphosphate Biosynthesis
Evidence in the reference record: experimental

Summary (from the reference record of this pathway):
6-hydroxymethyl-dihydropterin diphosphate is the pterin precursor for the biosynthesis of several important cofactors, including tetrahydrofolate, methanopterin and sarcinapterin. This pterin is synthesized from GTP in a pathway that starts with GTP cyclohydrolase I, which converts GTP into 7,8-dihydroneopterin triphosphate. The triphosphate motif is removed by process that is still not completely understood, and the resulting 7,8-dihydro-D-neopterin is converted to 6-hydroxymethyl-7,8-dihydropterin by dihydroneopterin aldolase (FolB). In plants the pterin moiety is formed from GTP in the cytosol.

Reaction steps:
1. GTP + H2O => H+ + formate + 7,8-dihydroneopterin 3'-triphosphate (EC 3.5.4.16; GTP-CYCLOHYDRO-I-RXN)
   enzyme: GTP cyclohydrolase I, encoded by Pp3c11_25080, Pp3c7_8060
2. 7,8-dihydroneopterin 3'-triphosphate + H2O => H+ + 7,8-dihydroneopterin 3'-phosphate + diphosphate (EC 3.6.1.67; H2NEOPTERINP3PYROPHOSPHOHYDRO-RXN)
   enzyme: dihydroneopterin triphosphate diphosphatase, encoded by Pp3c20_17780
3. 7,8-dihydroneopterin 3'-phosphate + H2O => D-erythro-7,8-dihydroneopterin + phosphate (EC 3.6.1; DIHYDRONEOPTERIN-MONO-P-DEPHOS-RXN)
   no enzyme is linked to this step in the database
4. D-erythro-7,8-dihydroneopterin => glycolaldehyde + 6-(hydroxymethyl)-7,8-dihydropterin (EC 4.1.2.25; H2NEOPTERINALDOL-RXN)
   enzyme: dihydroneopterin aldolase, encoded by Pp3c1_42850
5. 6-(hydroxymethyl)-7,8-dihydropterin + ATP => H+ + (7,8-dihydropterin-6-yl)methyl diphosphate + AMP (EC 2.7.6.3; H2PTERIDINEPYROPHOSPHOKIN-RXN)
   enzyme: 2-amino-4-hydroxy-6-hydroxymethyldihydropteridine diphosphokinase, encoded by Pp3c27_4310

Genes (5): Pp3c11_25080, Pp3c7_8060, Pp3c20_17780, Pp3c1_42850, Pp3c27_4310
